Organism: Dielma fastidiosa. Proteins placed by automatic annotation (unreviewed entries).

Sub-pathway: 1-deoxy-D-xylulose 5-phosphate from D-glyceraldehyde 3-phosphate and pyruvate
Step 1 of 1: 1-deoxy-D-xylulose-5-phosphate synthase (EC 2.2.1.7). Genes: dxs (DES51_1135, A0A318KG78)
  D-glyceraldehyde 3-phosphate + pyruvate + H(+) = 1-deoxy-D-xylulose 5-phosphate + CO2 [RHEA:12605]

Pathway: 1-deoxy-D-xylulose 5-phosphate biosynthesis (metabolic intermediate biosynthesis) in Dielma fastidiosa.
